Organism: Mus musculus (translated from human by orthology)

Regulation collected from pathway and interaction resources:
- Binding partners, no direction known: Dctd [HuRI, IntAct; PMID 25416956, 32296183]

Target: Malsu1
Identifier: Q9CWV0
Protein name: Mitochondrial assembly of ribosomal large subunit protein 1